MapMan bin: Secondary metabolism > terpenoids > carotenoid biosynthesis > xanthophylls > neoxanthin synthase (ABA4)
Species: Triticum aestivum
Database: MapMan bin assignment (PLAZA 5.0)
Identifier: 9.1.6.2.4
Parent bin: Secondary metabolism > terpenoids > carotenoid biosynthesis > xanthophylls

Genes assigned to this bin (3):
- LOC123059958 (protein MAO HUZI 4, chloroplastic)
- LOC123076894 (protein MAO HUZI 4, chloroplastic)
- TraesCS3B03G0090200
